Organism: Salipaludibacillus keqinensis. Proteins placed by automatic annotation (unreviewed entries).

Sub-pathway: 2-oxobutanoate from L-threonine
Step 1 of 1: threonine ammonia-lyase (EC 4.3.1.19). Genes: ilvA (CR194_06560, A0A323TJ99)
  L-threonine = 2-oxobutanoate + NH4(+) [RHEA:22108]

Sub-pathway: L-isoleucine from 2-oxobutanoate
Step 1 of 4: acetolactate synthase (EC 2.2.1.6). Genes: CR194_00395 (A0A323TGT5), ilvB (CR194_00400, A0A323TGZ6)
  2 pyruvate + H(+) = (2S)-2-acetolactate + CO2 [RHEA:25249]
Step 2 of 4: ketol-acid reductoisomerase (NADP(+)) (EC 1.1.1.86); ketol-acid reductoisomerase [NAD(P)(+)] (EC 1.1.1.383). Genes: ilvC (CR194_00390, A0A323TK58)
  (2R)-2,3-dihydroxy-3-methylbutanoate + NADP(+) = (2S)-2-acetolactate + NADPH + H(+) [RHEA:22068]
  (2R,3R)-2,3-dihydroxy-3-methylpentanoate + NADP(+) = (S)-2-ethyl-2-hydroxy-3-oxobutanoate + NADPH + H(+) [RHEA:13493]
Step 3 of 4: dihydroxy-acid dehydratase (EC 4.2.1.9). Genes: ilvD (CR194_14655, A0A323TCS6)
  (2R)-2,3-dihydroxy-3-methylbutanoate = 3-methyl-2-oxobutanoate + H2O [RHEA:24809]
  (2R,3R)-2,3-dihydroxy-3-methylpentanoate = (S)-3-methyl-2-oxopentanoate + H2O [RHEA:27694]
Step 4 of 4: branched-chain-amino-acid transaminase (EC 2.6.1.42). Genes: ilvE (CR194_00405, A0A323THP5)
  L-leucine + 2-oxoglutarate = 4-methyl-2-oxopentanoate + L-glutamate [RHEA:18321]
  L-valine + 2-oxoglutarate = 3-methyl-2-oxobutanoate + L-glutamate [RHEA:24813]
  L-isoleucine + 2-oxoglutarate = (S)-3-methyl-2-oxopentanoate + L-glutamate [RHEA:24801]
Step 4 of 4: branched-chain-amino-acid transaminase (EC 2.6.1.42). Genes: CR194_06395 (A0A323TKM2)
  L-isoleucine + 2-oxoglutarate = (S)-3-methyl-2-oxopentanoate + L-glutamate [RHEA:24801]
  L-valine + 2-oxoglutarate = 3-methyl-2-oxobutanoate + L-glutamate [RHEA:24813]
  L-leucine + 2-oxoglutarate = 4-methyl-2-oxopentanoate + L-glutamate [RHEA:18321]

Pathway: L-isoleucine biosynthesis (amino-acid biosynthesis) in Salipaludibacillus keqinensis.
